One subsystem of AGORA2 Bacteroides faecis ERR1203949, a genome-scale metabolic model of Bacteroides faecis ERR1203949, version 2.01: 4 reactions.

1. Benzamide diffusion extracellular to periplasm
   Benzamide [extracellular space] <=> Benzamide [periplasm]

2. cholesterol diffusion extracellular to periplasm
   cholesterol [extracellular space] <=> cholesterol [periplasm]

3. Orotate diffusion extracellular to periplasm
   Orotate [extracellular space] <=> Orotate [periplasm]

4. Pyridoxal 5-phosphate diffusion extracellular to periplasm
   Pyridoxal 5-phosphate [extracellular space] <=> Pyridoxal 5-phosphate [periplasm]

Subsystem: Transport, extracellular